Organism: Medicago truncatula
Source: MapMan bin assignment (PLAZA 5.0)

Genes assigned to this bin (4):
Medtr4g115810, Medtr1g115525, Medtr6g013290, Medtr4g115500

MapMan bin: RNA processing > pre-mRNA splicing > U2-type-intron-specific major spliceosome > U2 small nuclear ribonucleoprotein particle (snRNP) > splicing factor 3B complex > component SF3B3
Identifier: 16.2.1.2.4.3
Parent bin: RNA processing > pre-mRNA splicing > U2-type-intron-specific major spliceosome > U2 small nuclear ribonucleoprotein particle (snRNP) > splicing factor 3B complex
